# Fructose and mannose metabolism - Aedoeadaptatus ivorii
KEGG pathway piv00051
Organism: Aedoeadaptatus ivorii (Prokaryotes > Bacteria > other Bacillota > Aedoeadaptatus)
The steps and any description are KEGG's general ones. This genome's genes are matched to them by orthology.
Class: Metabolism > Carbohydrate metabolism

Reactions:
D-Fructose 6-phosphate => D-Fructose 1,6-bisphosphate. ATP + D-Fructose 6-phosphate <=> ADP + D-Fructose 1,6-bisphosphate (R00756, EC 2.7.1.11). Catalysed by 6-phosphofructokinase 1: pfkA (NCTC13079_01386).
D-Fructose 1,6-bisphosphate => D-Fructose 6-phosphate. D-Fructose 1,6-bisphosphate + H2O <=> D-Fructose 6-phosphate + Orthophosphate (R00762, EC 3.1.3.11). Catalysed by fructose-1,6-bisphosphatase II: glpX (NCTC13079_00833); fructose-1,6-bisphosphatase III: fbp (NCTC13079_01509).
D-Fructose 1,6-bisphosphate <=> D-Glyceraldehyde 3-phosphate. D-Fructose 1,6-bisphosphate <=> Glycerone phosphate + D-Glyceraldehyde 3-phosphate (R01068, EC 4.1.2.13). Catalysed by fructose-bisphosphate aldolase, class II: fba (NCTC13079_00835).
D-Glyceraldehyde 3-phosphate <=> Glycerone phosphate (R01015, EC 5.3.1.1). Catalysed by triosephosphate isomerase (TIM): tpiA (NCTC13079_00406).
D-Fructose 1-phosphate <=> Glycerone phosphate + D-Glyceraldehyde (R02568, EC 4.1.2.13). Catalysed by fructose-bisphosphate aldolase, class II: fba.
L-Fuculose 1-phosphate => (S)-Lactaldehyde + Glycerone phosphate. L-Fuculose 1-phosphate <=> Glycerone phosphate + (S)-Lactaldehyde (R02262, EC 4.1.2.17). Catalysed by L-fuculose-phosphate aldolase: fucA (NCTC13079_01056).
D-Allose 6-phosphate <=> D-Allulose 6-phosphate (R09030, EC 5.3.1.6). Catalysed by ribose 5-phosphate isomerase B: rpiB (NCTC13079_00317).

Other genes on the map:
pgk_tpi (NCTC13079_00405): Bifunctional PGK/TIM [K00927; EC 2.7.2.3]
